Organism: Mus musculus (translated from human by orthology)
Evidence: text mining, prediction, high-throughput screens or automatic expansion of pathway diagrams; not curated as such by hand

Text-mined or predicted regulation:
- Transcription factors without a cited paper, each regulates transcription of [this gene product]: Ctcf [ARACNe-GTEx, PAZAR, DoRothEA confidence D]; E2f1, Egr1, Fos, Foxa1, Gata2, Gata3, Prdm14, Runx1, Sox2, Stat1, Tp53 [PAZAR, DoRothEA confidence D]; Foxj2 [JASPAR, ReMap, DoRothEA confidence C]; Maff, Mafk [ENCODE-proximal]

Target: Cwc27
Identifier: Q3TKY6
Protein name: Spliceosome-associated protein CWC27 homolog